Organism: Micrococcus endophyticus. Proteins placed by automatic annotation (unreviewed entries).

Sub-pathway: CoA from (R)-pantothenate
Step 1 of 5: pantothenate kinase (EC 2.7.1.33). Genes: coaA (HDA33_000186, A0A7W9N030)
  (R)-pantothenate + ATP = (R)-4'-phosphopantothenate + ADP + H(+) [RHEA:16373]
Step 3 of 5: phosphopantothenoylcysteine decarboxylase (EC 4.1.1.36); phosphopantothenate--cysteine ligase (CTP) (EC 6.3.2.5). Genes: coaBC (HDA33_000616, A0A7W9JIU5)
  N-[(R)-4-phosphopantothenoyl]-L-cysteine + H(+) = (R)-4'-phosphopantetheine + CO2 [RHEA:16793]
  (R)-4'-phosphopantothenate + L-cysteine + CTP = N-[(R)-4-phosphopantothenoyl]-L-cysteine + CMP + diphosphate + H(+) [RHEA:19397]
Step 5 of 5: dephospho-CoA kinase (EC 2.7.1.24). Genes: coaE (HDA33_000764, A0A7W9JHV8), coaE (HDA33_000765, A0A7W9JIN0), coaE (HDA33_000766, A0A7W9JJ57)
  3'-dephospho-CoA + ATP = ADP + CoA + H(+) [RHEA:18245]

Pathway: coenzyme A biosynthesis (cofactor biosynthesis) in Micrococcus endophyticus.
